Organism: Dioscorea dumetorum
Source: MapMan bin assignment (PLAZA 5.0)

Ubiquitin-fold (10):
DDU751G0010, DDU108G0012, DDU509G0042, DDU002G0566, DDU116G0008, DDU479G0069, DDU750G0012, DDU693G0068, DDU106G0004, DDU113G0006

Peptidase (1):
DDU556G0979

E2 (2):
DDU102G0238 DDU598G0006

MapMan bin: Protein homeostasis > autophagy > phagophore expansion > ATG8-phosphatidylethanolamine conjugation system
Identifier: 19.3.3.4
Parent bin: Protein homeostasis > autophagy > phagophore expansion
Child terms with annotated genes: Protein homeostasis > autophagy > phagophore expansion > ATG8-phosphatidylethanolamine conjugation system > ubiquitin-fold protein (ATG8) (10); Protein homeostasis > autophagy > phagophore expansion > ATG8-phosphatidylethanolamine conjugation system > ATG8-maturation peptidase (ATG4) (1); Protein homeostasis > autophagy > phagophore expansion > ATG8-phosphatidylethanolamine conjugation system > ATG8-conjugation E2 protein (ATG3) (2)
